MapMan bin: Protein translocation > chloroplast > outer envelope insertion system > chaperone (AKR2)
Species: Quercus lobata
Database: MapMan bin assignment (PLAZA 5.0)
Identifier: 23.1.1.1
Parent bin: Protein translocation > chloroplast > outer envelope insertion system

Genes assigned to this bin (2):
- LOC115968276 (ankyrin repeat domain-containing protein 2B-like)
- LOC115968413 (ankyrin repeat domain-containing protein 2B-like)
